AGORA2 Coprococcus comes ERR1022476: Folate metabolism
Organism: Coprococcus comes ERR1022476
22 reactions and 12 genes.

reaction | equation | compartment | EC | gene rule | PMID
ADCS: 4-amino-4-deoxychorismate synthase | chorismate + L-glutamine -> 4-amino-4-deoxychorismate + L-glutamate | cytosol | 2.6.1.85 | - | -
ADCL: 4-aminobenzoate synthase | 4-amino-4-deoxychorismate -> 4-Aminobenzoate + H+ + Pyruvate | cytosol | 4.1.3.38 | - | -
DHPS: dihydropteroate synthase | 2-Amino-4-hydroxy-6-hydroxymethyl-7,8-dihydropteridine + 4-Aminobenzoate -> Dihydropteroate + H2O | cytosol | 2.5.1.15 | ERR1022476.contigs.RAST.CDS.926 | -
DHFS: dihydrofolate synthase | ATP + Dihydropteroate + L-glutamate -> ADP + 7,8-Dihydrofolate + H+ + phosphate | cytosol | 6.3.2.12 | (ERR1022476.contigs.RAST.CDS.923 or ERR1022476.contigs.RAST.CDS.1804) and (ERR1022476.contigs.RAST.CDS.1804 or ERR1022476.contigs.RAST.CDS.923) | -
DHFOR2: dihydrofolate reductase | 7,8-Dihydrofolate + NADP+ <-> Folate + NADPH | cytosol | 1.5.1.3 | ERR1022476.contigs.RAST.CDS.2592 | -
DHFR: Dihydrofolate Reductase | 7,8-Dihydrofolate + H+ + NADPH <-> NADP+ + 5,6,7,8-Tetrahydrofolate | cytosol | 1.5.1.3 | ERR1022476.contigs.RAST.CDS.2592 | -
FPGS_tm: TetrahydrofolateL-glutamate gamma-ligase (ADP-forming) | ATP + L-glutamate + 5,6,7,8-Tetrahydrofolate -> ADP + H+ + phosphate + Tetrahydrofolyl-[Glu](2) | cytosol | 6.3.2.17 | (ERR1022476.contigs.RAST.CDS.923 or ERR1022476.contigs.RAST.CDS.1804) and (ERR1022476.contigs.RAST.CDS.1804 or ERR1022476.contigs.RAST.CDS.923) | -
FTHFL: Formate-Tetrahydrofolate Ligase | ATP + Formate + 5,6,7,8-Tetrahydrofolate -> 10-Formyltetrahydrofolate + ADP + phosphate | cytosol | 6.3.2.17 | ERR1022476.contigs.RAST.CDS.2770 | -
FPGS7: Folylpolyglutamate Synthetase (10Fthf) | 10-Formyltetrahydrofolate + ATP + 4 L-glutamate -> 10-formyltetrahydrofolate-[Glu](5) + ADP + 3 H2O + H+ + phosphate | cytosol | 6.3.2.17 | (ERR1022476.contigs.RAST.CDS.1804 or ERR1022476.contigs.RAST.CDS.923) and (ERR1022476.contigs.RAST.CDS.923 or ERR1022476.contigs.RAST.CDS.1804) | -
MTHFC: Methenyltetrahydrofolate Cyclohydrolase | H2O + 5,10-Methenyltetrahydrofolate <-> 10-Formyltetrahydrofolate + H+ | cytosol | 3.5.4.9 | ERR1022476.contigs.RAST.CDS.2770 or (ERR1022476.contigs.RAST.CDS.300 and ERR1022476.contigs.RAST.CDS.300) | -
FOLD3: dihydropteroate synthase | 2-Amino-4-hydroxy-6-hydroxymethyl-7,8-dihydropteridine diphosphate + 4-Aminobenzoate -> Dihydropteroate + Diphosphate | cytosol | 2.5.1.15 | ERR1022476.contigs.RAST.CDS.926 | -
AKP1: alkaline phosphatase (Dihydroneopterin) | 7,8-dihydroneopterin 3-triphosphate(4-) + 3 H2O -> Dihydroneopterin + 2 H+ + 3 phosphate | cytosol | 3.1.3.1 | ERR1022476.contigs.RAST.CDS.925 | -
DHNPA: dihydroneopterin aldolase | Dihydroneopterin -> 2-Amino-4-hydroxy-6-hydroxymethyl-7,8-dihydropteridine + glycolaldehyde | cytosol | 4.1.2.25 | ERR1022476.contigs.RAST.CDS.927 | -
HPPK: 2-amino-4-hydroxy-6-hydroxymethyldihydropteridine diphosphokinase | 2-Amino-4-hydroxy-6-hydroxymethyl-7,8-dihydropteridine + ATP -> 2-Amino-4-hydroxy-6-hydroxymethyl-7,8-dihydropteridine diphosphate + AMP + H+ | cytosol | 2.7.6.3 | ERR1022476.contigs.RAST.CDS.927 | -
FORTHFC: Formiminotetrahydrofolate Cyclodeaminase (Ec 4.3.1.4) | 5-Formiminotetrahydrofolate + 2 H+ <-> 5,10-Methenyltetrahydrofolate + Ammonium | cytosol | 3.2.1.18 | ERR1022476.contigs.RAST.CDS.301 | -
MTHFD: Methylenetetrahydrofolate Dehydrogenase (NADP) | 5,10-Methylenetetrahydrofolate + NADP+ <-> 5,10-Methenyltetrahydrofolate + NADPH | cytosol | 1.5.1.5 | ERR1022476.contigs.RAST.CDS.300 and ERR1022476.contigs.RAST.CDS.300 | -
FTHFCL: 5-Formethyltetrahydrofolate Cyclo-Ligase | 5-formyltetrahydrofolate(2-) + ATP -> ADP + 5,10-Methenyltetrahydrofolate + phosphate | cytosol | 6.3.3.2 | ERR1022476.contigs.RAST.CDS.974 | -
METFR: methylenetetrahydrofolate reductase NADPH2 | 5-Methyltetrahydrofolate + NADP+ <-> 2 H+ + 5,10-Methylenetetrahydrofolate + NADPH | cytosol | 1.5.1.20 | ERR1022476.contigs.RAST.CDS.3284 | -
r0120: GTP 7, 8-8, 9-Dihydrolase | GTP + H2O -> Formamidopyrimidine nucleoside triphosphate | cytosol | 3.5.4.16 | ERR1022476.contigs.RAST.CDS.924 | -
r0775: Formamidopyrimidine Nucleoside Triphosphate 7, 8-8, 9-Dihydrolase | Formamidopyrimidine nucleoside triphosphate + H2O -> 2,5-Diaminopyrimidine nucleoside triphosphate + Formate + H+ | cytosol | 3.5.4.16 | ERR1022476.contigs.RAST.CDS.924 | -
r0777: GTP 7, 8-8, 9-Dihydrolase | 2,5-Diaminopyrimidine nucleoside triphosphate -> 2,5-Diamino-6-(5-triphosphoryl-3,4-trihydroxy-2-oxopentyl)- amino-4-oxopyrimidine | cytosol | 3.5.4.16 | ERR1022476.contigs.RAST.CDS.924 | -
r0708: 2-Amino-4-Hydroxy-6- (Erythro-1, 2, 3-Trihydroxypropyl) Dihydropteridine Triphosphate 7, 8-8, 9-Dihydrolase | 7,8-dihydroneopterin 3-triphosphate(4-) + H2O -> 2,5-Diamino-6-(5-triphosphoryl-3,4-trihydroxy-2-oxopentyl)- amino-4-oxopyrimidine | cytosol | 3.5.4.16 | ERR1022476.contigs.RAST.CDS.924 | -

Genes: ERR1022476.contigs.RAST.CDS.925, ERR1022476.contigs.RAST.CDS.2592, ERR1022476.contigs.RAST.CDS.923, ERR1022476.contigs.RAST.CDS.1804, ERR1022476.contigs.RAST.CDS.927, ERR1022476.contigs.RAST.CDS.926, ERR1022476.contigs.RAST.CDS.301, ERR1022476.contigs.RAST.CDS.974, ERR1022476.contigs.RAST.CDS.2770, ERR1022476.contigs.RAST.CDS.3284, ERR1022476.contigs.RAST.CDS.300, ERR1022476.contigs.RAST.CDS.924